nsp1 from SARS-CoV-2 inhibits translation initiation in the host cell
Equus caballus pathway, WikiPathways WP5027
This pathway was inferred from Homo sapiens pathway WP5027.gpml (WP5027_r136185) with a 91.0% conversion rate.
Classified as: severe acute respiratory syndrome; translation initiation pathway; viral infectious disease; COVID-19

The pathway depicted how nsp1 from SARS-CoV 2 may inhibit translation in the host cell (Yuan S et al 2020, PubMed 33188728). nsp1 protein competes with the EIF3J subunit of the EIF3s complex for binding to the 40S ribosomal subunit. The resulted 43S pre-initiation complex can no longer load the mRNA from the host cell for starting translation.

Interactions (the order is not curated; it follows the arrows of the diagram):
1. Eukaryotic translation initiation factor 3 complex:EIF3B:EIF3H:EIF3I:EIF3G:EIF3D:EIF3J:EIF3E:EIF3C (LOC100064310):EIF3A:EIF3F complex binds 40S cytosolic small ribosomal subunit
2. 40S cytosolic small ribosomal subunit is converted to Eukaryotic translation initiation factor 3 complex:EIF3B:EIF3H:EIF3I:EIF3G:EIF3D:EIF3J:EIF3E:EIF3C (LOC100064310):EIF3A:EIF3F:40S cytosolic small ribosomal subunit:EIF5:EIF1AX:EIF1 complex
3. Eukaryotic translation initiation factor 3 complex:EIF3B:EIF3H:EIF3I:EIF3G:EIF3D:EIF3J:EIF3E:EIF3C (LOC100064310):EIF3A:EIF3F:40S cytosolic small ribosomal subunit:EIF5:EIF1AX:EIF1 complex is converted to 43S Pre-initiation Complex:Eukaryotic translation initiation factor 3 complex:EIF3B:EIF3H:EIF3I:EIF3G:EIF3D:EIF3J:EIF3E:EIF3C (LOC100064310):EIF3A:EIF3F:40S cytosolic small ribosomal subunit:EIF5:EIF1AX:EIF1:Ternary complex:met-tRNAi:EIF2S2:EIF2S3:EIF2S1 complex
4. 43S Pre-initiation Complex:Eukaryotic translation initiation factor 3 complex:EIF3B:EIF3H:EIF3I:EIF3G:EIF3D:EIF3J:EIF3E:EIF3C (LOC100064310):EIF3A:EIF3F:40S cytosolic small ribosomal subunit:EIF5:EIF1AX:EIF1:Ternary complex:met-tRNAi:EIF2S2:EIF2S3:EIF2S1 complex leads to Load mRNA and start translation (dashed line)
5. EIF1AX binds 40S cytosolic small ribosomal subunit
6. EIF5 binds 40S cytosolic small ribosomal subunit
7. EIF1 binds 40S cytosolic small ribosomal subunit
8. nsp1 inhibits EIF3J
9. Ternary complex:met-tRNAi:EIF2S2:EIF2S3:EIF2S1 complex binds Eukaryotic translation initiation factor 3 complex:EIF3B:EIF3H:EIF3I:EIF3G:EIF3D:EIF3J:EIF3E:EIF3C (LOC100064310):EIF3A:EIF3F:40S cytosolic small ribosomal subunit:EIF5:EIF1AX:EIF1 complex

Genes and proteins (16): EIF3B, EIF3H, EIF3I, EIF3G, EIF3D, EIF3J, EIF3E, LOC100064310, EIF3A, EIF3F, EIF2S2, EIF2S3, EIF5, EIF2S1, EIF1AX, EIF1

Metabolites: met-tRNAi (CHEBI:13145)

Notes on components:
- nsp1: wikidata Q90038952
- EIF1AX: Also known as EIF1AX
References:
- Yuan S et al. (2020) Nonstructural Protein 1 of SARS-CoV-2 Is a Potent Pathogenicity Factor Redirecting Host Protein Synthesis Machinery toward Viral RNA. Mol Cell. PMID 33188728